abscisic acid biosynthesis

Organism: Sorghum bicolor
Source: SorghumBicolorCyc table of 20230103 (computationally predicted pathway/genome database)

Identifier: PWY-695
Synonyms: ABA synthesis
Pathway class: Abscisic Acid Biosynthesis
Linked pathways: 2-cis-abscisate -> abscisic acid degradation to phaseic acid -> abscisic acid degradation by glucosylation
Expected taxonomic range: Embryophyta
Evidence in the reference record: experimental
References: PMID 15862093, 12692318

Summary (from the reference record of this pathway):
Abscisic acid was initially thought to induce abscission of leaves. Now, however, abscission is known to be regulated by ethylene. Accumulation of ABA during seed development has been associated with maturation of the seed, development of desiccation tolerance and suppression of vivipary. Rapid increases of ABA has also been linked to water stress-induced closure of stomata. (Buchanan et al, Biochemistry and Molecular Biology of Plants).

Steps:
1. violaxanthin => trans-neoxanthin (EC 5.3.99.9; RXN1F-155)
   no enzyme is linked to this step in the database
2. trans-neoxanthin => 9'-cis-neoxanthin (EC 5.2.1; RXN-8074)
   no enzyme is linked to this step in the database
3. 9'-cis-neoxanthin + dioxygen => 2-cis,4-trans-xanthoxin + (3S,5R,6R)-3,5-dihydroxy-6,7-didehydro-5,6-dihydro-12'-apo-β-caroten-12'-al (EC 1.13.11.51; RXN-698)
   enzyme: 9-cis-epoxycarotenoid dioxygenase, encoded by Sobic.010G050300, Sobic.004G268500, Sobic.001G155300, Sobic.002G168700, Sobic.002G168800, Sobic.002G037400
4. 2-cis,4-trans-xanthoxin + NAD+ => (+)-cis-abscisic aldehyde + NADH + H+ (EC 1.1.1.288; 1.1.1.288-RXN)
   enzyme: xanthoxin dehydrogenase, encoded by Sobic.005G129700, Sobic.001G402200, Sobic.001G042000
5. (+)-cis-abscisic aldehyde + H2O + dioxygen => H+ + 2-cis-abscisate + hydrogen peroxide (EC 1.2.3.14; 1.2.3.14-RXN)
   no enzyme is linked to this step in the database

Genes (9): Sobic.010G050300, Sobic.004G268500, Sobic.001G155300, Sobic.002G168700, Sobic.002G168800, Sobic.002G037400, Sobic.005G129700, Sobic.001G402200, Sobic.001G042000
